One subsystem of Prubens (Penicillium-GEMs), a genome-scale metabolic model of Penicillium rubens: 5 reactions and 5 genes.
The model file names no subsystems; reactions are grouped by the subsystem or pathway that their identifiers have in BiGG, VMH, KEGG or MetaCyc, so a group may be only a fragment of its pathway.

- a 1-acyl-sn-glycerol 3-phosphate + an acyl-[acyl-carrier protein] → a 1,2-diacyl-sn-glycerol 3-phosphate + a holo-[acyl-carrier protein] in the CCO-CYTOSOL. no name ENZRXN0-6620, encoded by PCH_Pc13g04040.
- CTP + H+ + a 1,2-diacyl-sn-glycerol 3-phosphate → diphosphate + a CDP-diacylglycerol in the CCO-CYTOSOL. no name ENZRXN66-2437, encoded by PCH_Pc22g11670.
- a CDP-diacylglycerol + sn-glycerol 3-phosphate → 1-(3-sn-phosphatidyl)-sn-glycerol 3-phosphate + H+ + CMP in the CCO-CYTOSOL. no name ENZRXN-1807, encoded by N7525_008282 [PCH_Pc21g17630].
- H2O + 1-(3-sn-phosphatidyl)-sn-glycerol 3-phosphate → an L-1-phosphatidyl-sn-glycerol + phosphate in the CCO-CYTOSOL. no name PGPPHOSPHAB-ENZRXN, no gene assigned.
- H+ + a 3-O-sn-phosphatidyl-L-serine → CO2 + an L-1-phosphatidylethanolamine in the CCO-CYTOSOL. no name PHOSPHASERDECARB-ENZRXN, encoded by PCH_Pc13g15440 or N7525_010304 [PCH_Pc16g14710].

Genes: PCH_Pc13g04040, PCH_Pc22g11670, PCH_Pc13g15440, N7525_010304, N7525_008282

Subsystem: superpathway of phospholipid biosynthesis I (bacteria)